DNA replication in Chryseobacterium taklimakanense

Class: Genetic information processing. Proteins placed by automatic annotation (unreviewed entries).

Other members. Genes: nrdB (SAMEA4412677_02073, A0A239XS90)
